Organism: Chroicocephalus maculipennis. Proteins placed by automatic annotation (unreviewed entries).

Member: [heparan sulfate]-glucosamine N-sulfotransferase (EC 2.8.2.8). Genes: Ndst1 (CHRMAC_R07390, A0A7K5NHX0)
  alpha-D-glucosaminyl-[heparan sulfate](n) + 3'-phosphoadenylyl sulfate = N-sulfo-alpha-D-glucosaminyl-[heparan sulfate](n) + adenosine 3',5'-bisphosphate + 2 H(+) [RHEA:21980]
Member: protein xylosyltransferase (EC 2.4.2.26). Genes: Xylt1 (CHRMAC_R10616, A0A7K5N2J9), Xylt2 (CHRMAC_R07930, A0A7K5NUK2)
  L-seryl-[protein] + UDP-alpha-D-xylose = 3-O-(beta-D-xylosyl)-L-seryl-[protein] + UDP + H(+) [RHEA:50192]
Other members. Genes: Ndst4 (CHRMAC_R08022, A0A7K5N7Q9), Ndst2 (CHRMAC_R13731, A0A7K5NSQ9)

Pathway: heparan sulfate biosynthesis (glycan metabolism) in Chroicocephalus maculipennis.
